L-methionine biosynthesis via salvage pathway in Photobacterium jeanii

Class: Amino-acid biosynthesis. Proteins placed by automatic annotation (unreviewed entries).

Sub-pathway: S-methyl-5-thio-alpha-D-ribose 1-phosphate from S-methyl-5'-thioadenosine (hydrolase route)
Step 1 of 2: adenosylhomocysteine nucleosidase (EC 3.2.2.9); methylthioadenosine nucleosidase (EC 3.2.2.16). Genes: mtnN (A3K86_11045, A0A178K9V6)
  S-methyl-5'-thioadenosine + H2O = 5-(methylsulfanyl)-D-ribose + adenine [RHEA:13617]
  S-adenosyl-L-homocysteine + H2O = S-(5-deoxy-D-ribos-5-yl)-L-homocysteine + adenine [RHEA:17805]
  5'-deoxyadenosine + H2O = 5-deoxy-D-ribose + adenine [RHEA:29859]
